D-glucarate degradation in Noviherbaspirillum galbum

Class: Carbohydrate acid metabolism. Proteins placed by automatic annotation (unreviewed entries).

Sub-pathway: 2,5-dioxopentanoate from D-glucarate
Step 1 of 2: glucarate dehydratase (EC 4.2.1.40). Genes: gudD (G3574_02020, A0A6B3SMB6)
  D-glucarate = 5-dehydro-4-deoxy-D-glucarate + H2O [RHEA:14573]
Step 2 of 2: 5-dehydro-4-deoxyglucarate dehydratase (EC 4.2.1.41). Genes: kdgD (G3574_02025, A0A6B3SG35)
  5-dehydro-4-deoxy-D-glucarate + H(+) = 2,5-dioxopentanoate + CO2 + H2O [RHEA:24608]
